UMP biosynthesis via de novo pathway in Saccharopolyspora gloriosae

Class: Pyrimidine metabolism. Proteins placed by automatic annotation (unreviewed entries).

Sub-pathway: (S)-dihydroorotate from bicarbonate
Step 1 of 3: carbamoyl-phosphate synthase (glutamine-hydrolyzing) (EC 6.3.5.5); glutaminase (EC 3.5.1.2). Genes: carA (BJ969_001555, A0A840NJM2)
  hydrogencarbonate + L-glutamine + 2 ATP + H2O = carbamoyl phosphate + L-glutamate + 2 ADP + phosphate + 2 H(+) [RHEA:18633]
  L-glutamine + H2O = L-glutamate + NH4(+) [RHEA:15889]
Step 1 of 3: carbamoyl-phosphate synthase (glutamine-hydrolyzing) (EC 6.3.5.5); carbamoyl-phosphate synthase (ammonia) (EC 6.3.4.16). Genes: carB (BJ969_001558, A0A840N923)
  hydrogencarbonate + L-glutamine + 2 ATP + H2O = carbamoyl phosphate + L-glutamate + 2 ADP + phosphate + 2 H(+) [RHEA:18633]
  hydrogencarbonate + NH4(+) + 2 ATP = carbamoyl phosphate + 2 ADP + phosphate + 2 H(+) [RHEA:18029]
Step 2 of 3: aspartate carbamoyltransferase (EC 2.1.3.2). Genes: pyrB (BJ969_001552, A0A840NA27)
  carbamoyl phosphate + L-aspartate = N-carbamoyl-L-aspartate + phosphate + H(+) [RHEA:20013]
Step 3 of 3: dihydroorotase (EC 3.5.2.3). Genes: pyrC (BJ969_001553, A0A840NED7)
  (S)-dihydroorotate + H2O = N-carbamoyl-L-aspartate + H(+) [RHEA:24296]

Sub-pathway: UMP from orotate
Step 1 of 2: orotate phosphoribosyltransferase (EC 2.4.2.10). Genes: pyrE (BJ969_005820, A0A840NU51)
  orotidine 5'-phosphate + diphosphate = orotate + 5-phospho-alpha-D-ribose 1-diphosphate [RHEA:10380]
Step 2 of 2: orotidine-5'-phosphate decarboxylase (EC 4.1.1.23). Genes: pyrF (BJ969_001559, A0A840NC23)
  orotidine 5'-phosphate + H(+) = UMP + CO2 [RHEA:11596]

Not placed at a step:
Other members. Genes: BJ969_001619 (A0A840NC83)
